Organism: Aureobasidium melanogenum CBS 110374. Proteins placed by automatic annotation (unreviewed entries).

Sub-pathway: precorrin-2 from uroporphyrinogen III
Step 1 of 1: uroporphyrinogen-III C-methyltransferase (EC 2.1.1.107); precorrin-2 dehydrogenase (EC 1.3.1.76). Genes: M437DRAFT_75049 (A0A074WLA5)
  uroporphyrinogen III + 2 S-adenosyl-L-methionine = precorrin-2 + 2 S-adenosyl-L-homocysteine + H(+) [RHEA:32459]
  precorrin-2 + NAD(+) = sirohydrochlorin + NADH + 2 H(+) [RHEA:15613]

Sub-pathway: sirohydrochlorin from precorrin-2
Step 1 of 1: precorrin-2 dehydrogenase (EC 1.3.1.76). Genes: M437DRAFT_60084 (A0A074VCT7)
  precorrin-2 + NAD(+) = sirohydrochlorin + NADH + 2 H(+) [RHEA:15613]

Pathway: siroheme biosynthesis (porphyrin-containing compound metabolism) in Aureobasidium melanogenum CBS 110374.
